Type II secretion/Type IV pili in Solidesulfovibrio magneticus RS-1

Genome GCF_000010665.1 (Thermodesulfobacteriota); 13 of 27 orthologous groups present.

- FimT, Type IV pilus assembly protein FimT or FimU (COG4970): DMR_RS13685 (WP_015861504.1, 225 aa)
- GspC, Type II secretion system/type IV pili GspC/PulC/PilP protein, contains PDZ domain (COG3031): DMR_RS13670 (WP_015861501.1, 155 aa)
- GspD, Type II/type III secretion systems/type IV pilus secretin GspD/PulD/PilQ/YscC/InvG/EscC/HrcC,GspD/ SctC family (COG1450): DMR_RS03195 (WP_043601475.1, 696 aa), DMR_RS13630 (WP_015861493.1, 685 aa)
- GspE, Type II secretion system/type IV pilus assembly ATPase GspE/PulE/PilB (COG2804): DMR_RS03205 (WP_012750242.1, 569 aa), DMR_RS13635 (WP_015861494.1, 600 aa)
- GspF, Type II secretion system/type IV pilus membrane platform protein GspF/PulF/PilC (COG1459): DMR_RS03210 (WP_012750243.1, 409 aa), DMR_RS13675 (WP_015861502.1, 409 aa)
- GspL, Type II secretion system/type IV pilus alignment protein GspL/PulL/PilM (COG4972): DMR_RS22260 (WP_012750237.1, 1049 aa)
- GspO, Type II secretion system/type IV prepilin peptidase GspO/PulO/PilD (COG1989): DMR_RS15500 (WP_015861938.1, 263 aa)
- GspO, Type II secretion system/type IV prepilin peptidase GspO/PulO/PilD (COG2165): DMR_RS03220 (WP_012750245.1, 135 aa), DMR_RS03235 (WP_043599956.1, 139 aa), DMR_RS03240 (WP_043599959.1, 166 aa), DMR_RS13680 (WP_015861503.1, 157 aa), DMR_RS23105 (WP_012750595.1, 162 aa), DMR_RS23115 (WP_043600090.1, 162 aa)
- PulJ, Type II secretion system protein PulJ/XcpW (COG4795): DMR_RS13695 (WP_015861506.1, 239 aa)
- FimV, Type IV pilus assembly protein FimV (COG3170): DMR_RS23985 (WP_015862970.1, 837 aa)
- PilF, Type IV pilus assembly pilotin PilF, contains TPR repeats (COG3063): DMR_RS01860 (WP_012749980.1, 271 aa), DMR_RS03225 (WP_012750246.1, 737 aa), DMR_RS05080 (WP_043601515.1, 799 aa), DMR_RS05300 (WP_043600128.1, 265 aa), DMR_RS08200 (WP_232502894.1, 272 aa), DMR_RS08555 (WP_015860508.1, 204 aa), DMR_RS09660 (WP_015860725.1, 245 aa), DMR_RS09665 (WP_015860726.1, 359 aa), DMR_RS10075 (WP_015860800.1, 310 aa), DMR_RS13715 (WP_015861510.1, 499 aa), DMR_RS15460 (WP_015861929.1, 296 aa), DMR_RS15900 (WP_070098052.1, 460 aa), DMR_RS16625 (WP_043600949.1, 577 aa), DMR_RS17335 (WP_043601001.1, 367 aa), DMR_RS18505 (WP_015862569.1, 484 aa), DMR_RS18615 (WP_015862590.1, 209 aa), DMR_RS18910 (WP_015862643.1, 213 aa), DMR_RS21250 (WP_015863107.1, 190 aa), DMR_RS24750 (WP_015862547.1, 257 aa)
- PilJ, PilJ domain of type IV pilus chemoreceptor PilJ (COG6004): DMR_RS13925 (WP_043600714.1, 789 aa)
- PilT, Type IV pilus retraction ATPase PilT/PilU (COG2805): DMR_RS03160 (WP_012750235.1, 381 aa), DMR_RS03165 (WP_012750236.1, 357 aa), DMR_RS14155 (WP_015861604.1, 410 aa)
Not found in this genome: EpsS (COG6003), GspM (COG3166), GspN (COG6001), GspS (COG6002), ComE (COG4796), PilO (COG3167), PilA (COG4969), PilE (COG4968), PilV (COG4967), PilW (COG4966), PilX (COG4726), PilY1 (COG3419), PilX2 (COG6006), PilY2 (COG6005)
